MapMan bin: RNA processing > RNA 3'-end processing > mRNA polyadenylation > Cleavage Factor I (CF-Im) complex
Species: Erigeron canadensis
Database: MapMan bin assignment (PLAZA 5.0)
Identifier: 16.3.1.4
Parent bin: RNA processing > RNA 3'-end processing > mRNA polyadenylation
Child terms with annotated genes: RNA processing > RNA 3'-end processing > mRNA polyadenylation > Cleavage Factor I (CF-Im) complex > component CPFS5/CFIm25 (2); RNA processing > RNA 3'-end processing > mRNA polyadenylation > Cleavage Factor I (CF-Im) complex > component CPFS6/CFIm68 (2)

RNA processing > RNA 3'-end processing > mRNA polyadenylation > Cleavage Factor I (CF-Im) complex > component CPFS5/CFIm25 (2):
ECA240G0763 ECA240G3636

RNA processing > RNA 3'-end processing > mRNA polyadenylation > Cleavage Factor I (CF-Im) complex > component CPFS6/CFIm68 (2):
ECA234G1912, ECA240G0531
